Novobiocin biosynthesis - Mangrovibacter phragmitis
KEGG pathway mphg00401
Organism: Mangrovibacter phragmitis (Prokaryotes > Bacteria > Enterobacteria > Mangrovibacter)
The steps and any description are KEGG's general ones. This genome's genes are matched to them by orthology.
Class: Metabolism > Biosynthesis of other secondary metabolites

Reactions:
  L-Tyrosine <=> 3-(4-Hydroxyphenyl)pyruvate. L-Tyrosine + 2-Oxoglutarate <=> 3-(4-Hydroxyphenyl)pyruvate + L-Glutamate (R00734, EC 2.6.1.1, 2.6.1.57, 2.6.1.9). Catalysed by aspartate aminotransferase: MPHASIOC01_000611; histidinol-phosphate aminotransferase: hisC (MPHASIOC01_000668); aromatic-amino-acid transaminase: MPHASIOC01_000056, MPHASIOC01_005096.
  Prephenate => 3-(4-Hydroxyphenyl)pyruvate. Prephenate + NAD+ <=> 3-(4-Hydroxyphenyl)pyruvate + CO2 + NADH + H+ (R01728, EC 1.3.1.12). Catalysed by chorismate mutase / prephenate dehydrogenase: tyrA (MPHASIOC01_002881).
